# Carbohydrate metabolism > sucrose metabolism > biosynthesis > sucrose-phosphate phosphatase

Organism: Cenchrus purpureus
Source: MapMan bin assignment (PLAZA 5.0)

Genes assigned to this bin (8):
GWHGAORA039362, GWHGAORA004575, GWHGAORA064020, GWHGAORA039429, GWHGAORA039363, GWHGAORA039430, GWHGAORA049529, GWHGAORA004576

Identifier: 3.1.2.8
Parent bin: Carbohydrate metabolism > sucrose metabolism > biosynthesis
